# Amino acid metabolism > biosynthesis > aspartate family > aspartate-derived amino acids > methionine > salvage pathway > methylthioadenosine nucleosidase (MTN)

Organism: Solanum tuberosum
Source: MapMan bin assignment (PLAZA 5.0)

Genes assigned to this bin (1):
- LOC102581476 (5'-methylthioadenosine/S-adenosylhomocysteine nucleosidase 2-like)

Identifier: 4.1.2.2.6.4.1
Parent bin: Amino acid metabolism > biosynthesis > aspartate family > aspartate-derived amino acids > methionine > salvage pathway
